FMN biosynthesis in Paraburkholderia monticola

Class: Cofactor biosynthesis. Proteins placed by automatic annotation (unreviewed entries).

Sub-pathway: FMN from riboflavin (ATP route)
Step 1 of 1: riboflavin kinase (EC 2.7.1.26); FAD synthase (EC 2.7.7.2). Genes: CI15_13760 (A0A149PS99)
  riboflavin + ATP = FMN + ADP + H(+) [RHEA:14357]
  FMN + ATP + H(+) = FAD + diphosphate [RHEA:17237]
